Organism: Nitrosotalea devaniterrae. Proteins placed by automatic annotation (unreviewed entries).

Sub-pathway: 7,8-dihydroneopterin triphosphate from GTP
Step 1 of 1: GTP cyclohydrolase I (EC 3.5.4.16). Genes: folE (NDEV_0054, A0A128A0D8)
  GTP + H2O = 7,8-dihydroneopterin 3'-triphosphate + formate + H(+) [RHEA:17473]

Pathway: 7,8-dihydroneopterin triphosphate biosynthesis (cofactor biosynthesis) in Nitrosotalea devaniterrae.
